DTTP biosynthesis in Crenobacter luteus

Class: Pyrimidine metabolism. Proteins placed by automatic annotation (unreviewed entries).

Member: thymidylate synthase (EC 2.1.1.45). Genes: thyA (AVW16_09665, A0A165FAV1)
  dUMP + (6R)-5,10-methylene-5,6,7,8-tetrahydrofolate = 7,8-dihydrofolate + dTMP [RHEA:12104]
